Pathway: Alanine, aspartate and glutamate metabolism - Denitrovibrio acetiphilus
KEGG pathway dap00250
Organism: Denitrovibrio acetiphilus (Prokaryotes > Bacteria > Deferribacterota > Denitrovibrio)
Projected from a reference pathway through KEGG orthologs, so not all of it need apply to this organism.
Class: Metabolism > Amino acid metabolism

[Reactions]
* Succinate semialdehyde => Succinate. Succinate semialdehyde + NAD+ + H2O <=> Succinate + NADH + H+ (R00713, EC 1.2.1.16). Catalysed by succinate-semialdehyde dehydrogenase / glutarate-semialdehyde dehydrogenase: Dacet_1068.
* Succinate semialdehyde => Succinate. Succinate semialdehyde + NADP+ + H2O <=> Succinate + NADPH + H+ (R00714, EC 1.2.1.16, 1.2.1.79). Catalysed by succinate-semialdehyde dehydrogenase / glutarate-semialdehyde dehydrogenase: Dacet_1068.
* L-Glutamate <=> Ammonia + 2-Oxoglutarate. L-Glutamate + NAD+ + H2O <=> 2-Oxoglutarate + Ammonia + NADH + H+ (R00243, EC 1.4.1.2). Catalysed by glutamate dehydrogenase: Dacet_0860.
* L-Glutamate <=> Ammonia + 2-Oxoglutarate. L-Glutamate + NADP+ + H2O <=> 2-Oxoglutarate + Ammonia + NADPH + H+ (R00248, EC 1.4.1.13, 1.4.1.4). Catalysed by glutamate dehydrogenase (NADP+): Dacet_2178; glutamate synthase (NADPH) large chain: Dacet_1669; glutamate synthase (NADPH) small chain: Dacet_0223.
* L-Glutamine + 2-Oxoglutarate => L-Glutamate. 2 L-Glutamate + NADP+ <=> L-Glutamine + 2-Oxoglutarate + NADPH + H+ (R00114, EC 1.4.1.13). Catalysed by glutamate synthase (NADPH) large chain: Dacet_1669; glutamate synthase (NADPH) small chain: Dacet_0223.
* L-Glutamate => L-Glutamine. ATP + L-Glutamate + Ammonia <=> ADP + Orthophosphate + L-Glutamine (R00253, EC 6.3.1.2). Catalysed by glutamine synthetase: Dacet_1687.
* L-Glutamine => Ammonia + L-Glutamate. L-Glutamine + H2O <=> L-Glutamate + Ammonia (R00256, EC 3.5.1.2, 6.3.5.5). Catalysed by carbamoyl-phosphate synthase large subunit: Dacet_1423; carbamoyl-phosphate synthase small subunit: Dacet_1564; phosphoribosylformylglycinamidine synthase subunit PurQ / glutaminase: Dacet_1987.
* L-Glutamine => Carbamoyl phosphate. 2 ATP + L-Glutamine + HCO3- + H2O <=> 2 ADP + Orthophosphate + L-Glutamate + Carbamoyl phosphate (R00575, EC 6.3.5.5). Catalysed by carbamoyl-phosphate synthase large subunit: Dacet_1423; carbamoyl-phosphate synthase small subunit: Dacet_1564.
* L-Glutamine => D-Glucosamine 6-phosphate. L-Glutamine + D-Fructose 6-phosphate <=> L-Glutamate + D-Glucosamine 6-phosphate (R00768, EC 2.6.1.16). Catalysed by glutamine---fructose-6-phosphate transaminase (isomerizing): Dacet_0254.
* L-Glutamine => 5-Phosphoribosylamine. 5-Phosphoribosylamine + Diphosphate + L-Glutamate <=> L-Glutamine + 5-Phospho-alpha-D-ribose 1-diphosphate + H2O (R01072, EC 2.4.2.14). Catalysed by amidophosphoribosyltransferase: Dacet_1985.
* (S)-1-Pyrroline-5-carboxylate <=> L-Glutamate. (S)-1-Pyrroline-5-carboxylate + NAD+ + 2 H2O <=> L-Glutamate + NADH + H+ (R00707, EC 1.2.1.88). Catalysed by 1-pyrroline-5-carboxylate dehydrogenase: Dacet_1509.
* (S)-1-Pyrroline-5-carboxylate <=> L-Glutamate. (S)-1-Pyrroline-5-carboxylate + NADP+ + 2 H2O <=> L-Glutamate + NADPH + H+ (R00708, EC 1.2.1.88). Catalysed by 1-pyrroline-5-carboxylate dehydrogenase: Dacet_1509.
* L-Alanine <=> Pyruvate. L-Alanine + 2-Oxoglutarate <=> Pyruvate + L-Glutamate (R00258, EC 2.6.1.2). Catalysed by alanine-synthesizing transaminase: Dacet_2882.
* Pyruvate => L-Alanine. L-Alanine + NAD+ + H2O <=> Pyruvate + Ammonia + NADH + H+ (R00396, EC 1.4.1.1). Catalysed by alanine dehydrogenase: Dacet_1148.
* L-Aspartate <=> Oxaloacetate. L-Aspartate + 2-Oxoglutarate <=> Oxaloacetate + L-Glutamate (R00355, EC 2.6.1.1). Catalysed by aspartate aminotransferase: Dacet_1550.
* L-Aspartate => Oxaloacetate. L-Aspartate + H2O + Oxygen <=> Oxaloacetate + Ammonia + Hydrogen peroxide (R00357, EC 1.4.3.16). Catalysed by L-aspartate oxidase: Dacet_0743.
* L-Asparagine => L-Aspartate. L-Asparagine + H2O <=> L-Aspartate + Ammonia (R00485, EC 3.5.1.1). Catalysed by L-asparaginase: Dacet_1957.
* L-Aspartate => Fumarate. L-Aspartate <=> Fumarate + Ammonia (R00490, EC 4.3.1.1). Catalysed by aspartate ammonia-lyase: Dacet_2063.
* L-Aspartate <=> D-Aspartate (R00491, EC 5.1.1.13). Catalysed by aspartate racemase: Dacet_2537.
* L-Aspartate => N6-(1,2-Dicarboxyethyl)-AMP. GTP + IMP + L-Aspartate <=> GDP + Orthophosphate + N6-(1,2-Dicarboxyethyl)-AMP (R01135, EC 6.3.4.4). Catalysed by adenylosuccinate synthase: Dacet_2424.
* N6-(1,2-Dicarboxyethyl)-AMP => Fumarate. N6-(1,2-Dicarboxyethyl)-AMP <=> Fumarate + AMP (R01083, EC 4.3.2.2). Catalysed by adenylosuccinate lyase: Dacet_1378.
* L-Aspartate => N-Carbamoyl-L-aspartate. Carbamoyl phosphate + L-Aspartate <=> Orthophosphate + N-Carbamoyl-L-aspartate (R01397, EC 2.1.3.2). Catalysed by aspartate carbamoyltransferase catalytic subunit: Dacet_1412.
* L-Aspartate => N-(L-Arginino)succinate. ATP + L-Citrulline + L-Aspartate <=> AMP + Diphosphate + N-(L-Arginino)succinate (R01954, EC 6.3.4.5). Catalysed by argininosuccinate synthase: Dacet_0316.
* N-(L-Arginino)succinate => Fumarate. N-(L-Arginino)succinate <=> Fumarate + L-Arginine (R01086, EC 4.3.2.1). Catalysed by argininosuccinate lyase: Dacet_2886.
